LpR2
Organism: Drosophila melanogaster

Ligands in cell-cell communication lists:
CG8172: listed by FlyPhoneDB2; other; moderate rank; prediction
Sb (Serine proteinase stubble): listed by FlyPhoneDB2; other; moderate rank; prediction
Spn42Db: listed by FlyPhoneDB2; other; moderate rank; prediction
cue (Protein cueball): listed by FlyPhoneDB2; other; moderate rank; prediction
nec: listed by FlyPhoneDB2; other; moderate rank; prediction
stw (Laccase 2): listed by FlyPhoneDB2; other; moderate rank; prediction